Organism: Hordeum vulgare
Source: MapMan bin assignment (PLAZA 5.0)

Genes assigned to this bin (1):
- Horvu_MOREX_3H01G091900

MapMan bin: Lipid metabolism > lipid degradation > sphingolipid degradation > sphingosine-1-phosphate lyase
Identifier: 5.7.5.4
Parent bin: Lipid metabolism > lipid degradation > sphingolipid degradation
